Purine and Pyrimidine Biosynthesis in Cryobacterium roopkundense RuG17
Subsystem of EMBL GEMs Cryobacterium roopkundense RuG17, a genome-scale metabolic model of Cryobacterium roopkundense RuG17. It holds 20 reactions and 21 genes.
The model file names no subsystems; reactions are grouped by the subsystem or pathway that their identifiers have in BiGG, VMH, KEGG or MetaCyc, so a group may be only a fragment of its pathway.

reaction | equation | compartment | EC | gene rule | PMID
ADSS: Adenylosuccinate synthase | L-Aspartate + GTP + IMP -> N6-(1,2-Dicarboxyethyl)-AMP + GDP + 2 H+ + Phosphate | cytosol | 6.3.4.4 | WP_035836571.1 | -
ADSL1r: Adenylsuccinate lyase | N6-(1,2-Dicarboxyethyl)-AMP <-> AMP + Fumarate | cytosol | 4.3.2.2 | WP_035835241.1 | -
ADSL2r: Adenylosuccinate lyase | (S)-2-[5-Amino-1-(5-phospho-D-ribosyl)imidazole-4-carboxamido]succinate <-> 5-Amino-1-(5-Phospho-D-ribosyl)imidazole-4-carboxamide + Fumarate | cytosol | 4.3.2.2 | WP_035835241.1 | -
AICART: Phosphoribosylaminoimidazolecarboxamide formyltransferase | 10-Formyltetrahydrofolate + 5-Amino-1-(5-Phospho-D-ribosyl)imidazole-4-carboxamide <-> 5-Formamido-1-(5-phospho-D-ribosyl)imidazole-4-carboxamide + 5,6,7,8-Tetrahydrofolate | cytosol | 2.1.2.3 | WP_052542631.1 | -
IMPC: IMP cyclohydrolase | H2O + IMP <-> 5-Formamido-1-(5-phospho-D-ribosyl)imidazole-4-carboxamide | cytosol | 3.5.4.10 | WP_052542631.1 | -
GARFT: Phosphoribosylglycinamide formyltransferase | 10-Formyltetrahydrofolate + N1-(5-Phospho-D-ribosyl)glycinamide <-> N2-Formyl-N1-(5-phospho-D-ribosyl)glycinamide + H+ + 5,6,7,8-Tetrahydrofolate | cytosol | 2.1.2.2 | WP_035839478.1 | -
PRFGS: Phosphoribosylformylglycinamidine synthase | ATP + N2-Formyl-N1-(5-phospho-D-ribosyl)glycinamide + L-Glutamine + H2O -> ADP + 2-(Formamido)-N1-(5-phospho-D-ribosyl)acetamidine + L-Glutamate + H+ + Phosphate | cytosol | 6.3.5.3 | WP_035836565.1 and WP_035837698.1 | -
PRAIS: Phosphoribosylaminoimidazole synthase | ATP + 2-(Formamido)-N1-(5-phospho-D-ribosyl)acetamidine -> ADP + 5-amino-1-(5-phospho-D-ribosyl)imidazole + 2 H+ + Phosphate | cytosol | 6.3.3.1 | WP_035837128.1 | -
ASPCT: Aspartate carbamoyltransferase | L-Aspartate + Carbamoyl phosphate -> N-Carbamoyl-L-aspartate + H+ + Phosphate | cytosol | 2.1.3.2 | WP_035835756.1 | -
DHORTS: Dihydroorotase | (S)-Dihydroorotate + H2O <-> N-Carbamoyl-L-aspartate + H+ | cytosol | 3.5.2.3 | WP_084141099.1 | -
CTPS2: CTP synthase (glutamine) | ATP + L-Glutamine + H2O + UTP -> ADP + CTP + L-Glutamate + 2 H+ + Phosphate | cytosol | 6.3.4.2 | WP_084141458.1 | -
DHORD2: Dihydoorotic acid dehydrogenase (quinone8) | (S)-Dihydroorotate + Ubiquinone-8 -> Orotate + Ubiquinol-8 | cytosol | - | WP_035834414.1 | -
ORPT: Orotate phosphoribosyltransferase | Orotidine 5'-phosphate + Diphosphate <-> Orotate + 5-Phospho-alpha-D-ribose 1-diphosphate | cytosol | 2.4.2.10 | WP_084141202.1 | -
GLUPRT: Glutamine phosphoribosyldiphosphate amidotransferase | L-Glutamine + H2O + 5-Phospho-alpha-D-ribose 1-diphosphate -> L-Glutamate + Diphosphate + 5-Phospho-beta-D-ribosylamine | cytosol | 2.4.2.14 | WP_035835891.1 or WP_052542340.1 | -
PRAGSr: Phosphoribosylglycinamide synthase | ATP + Glycine + 5-Phospho-beta-D-ribosylamine <-> ADP + N1-(5-Phospho-D-ribosyl)glycinamide + H+ + Phosphate | cytosol | 6.3.4.13 | WP_035837542.1 | -
DHORD5: Dihydroorotic acid (menaquinone-8) | (S)-Dihydroorotate + Menaquinone 8 -> Menaquinol 8 + Orotate | cytosol | - | WP_035834414.1 | -
IMPD: IMP dehydrogenase | H2O + IMP + Nicotinamide adenine dinucleotide -> H+ + Nicotinamide adenine dinucleotide - reduced + Xanthosine 5'-phosphate | cytosol | 1.1.1.205 | WP_035837330.1 or (WP_035836995.1 and WP_035837328.1 and WP_035837330.1) | -
GMPS2: GMP synthase | ATP + L-Glutamine + H2O + Xanthosine 5'-phosphate -> AMP + L-Glutamate + GMP + 2 H+ + Diphosphate | cytosol | 6.3.5.2 | WP_084141309.1 | -
OMPDC: Orotidine-5'-phosphate decarboxylase | H+ + Orotidine 5'-phosphate -> CO2 + UMP | cytosol | 4.1.1.23 | WP_035835787.1 | -
PRASCSi: Phosphoribosylaminoimidazolesuccinocarboxamide synthase | 5-amino-1-(5-phospho-D-ribosyl)imidazole-4-carboxylate + L-Aspartate + ATP -> (S)-2-[5-Amino-1-(5-phospho-D-ribosyl)imidazole-4-carboxamido]succinate + ADP + H+ + Phosphate | cytosol | 6.3.2.6 | WP_052542402.1 | -